MapMan bin: Cell cycle organisation > DNA replication > preinitiation
Species: Petunia axillaris
Database: MapMan bin assignment (PLAZA 5.0)
Identifier: 13.2.1
Parent bin: Cell cycle organisation > DNA replication
Child terms with annotated genes: Cell cycle organisation > DNA replication > preinitiation > origin recognition complex (8); Cell cycle organisation > DNA replication > preinitiation > MCM replicative DNA helicase complex (7); Cell cycle organisation > DNA replication > preinitiation > helicase auxiliary factor (CDT1) (4); Cell cycle organisation > DNA replication > preinitiation > helicase loading factor (CDC6) (1); Cell cycle organisation > DNA replication > preinitiation > DNA topoisomerase (TOP1) (1); Cell cycle organisation > DNA replication > preinitiation > DNA topoisomerase (TOP2) (1); Cell cycle organisation > DNA replication > preinitiation > chromatin stabilizing factor (TSK) (1)

Cell cycle organisation > DNA replication > preinitiation > origin recognition complex (8):
Peaxi162Scf00003g02311, Peaxi162Scf00020g00723, Peaxi162Scf00046g02624, Peaxi162Scf00162g00029, Peaxi162Scf00205g01130, Peaxi162Scf00541g00527, Peaxi162Scf00862g00001, Peaxi162Scf00929g00211

Cell cycle organisation > DNA replication > preinitiation > MCM replicative DNA helicase complex (7):
Peaxi162Scf00016g00233 Peaxi162Scf00036g00321 Peaxi162Scf00041g01211 Peaxi162Scf00691g00215 Peaxi162Scf00739g00014 Peaxi162Scf00796g00120 Peaxi162Scf01167g00115

Cell cycle organisation > DNA replication > preinitiation > helicase auxiliary factor (CDT1) (4):
Peaxi162Scf00018g02016, Peaxi162Scf00134g00713, Peaxi162Scf00171g00130, Peaxi162Scf00441g00218

Cell cycle organisation > DNA replication > preinitiation > helicase loading factor (CDC6) (1):
Peaxi162Scf00540g00620

Cell cycle organisation > DNA replication > preinitiation > DNA topoisomerase (TOP1) (1):
Peaxi162Scf00007g00126

Cell cycle organisation > DNA replication > preinitiation > DNA topoisomerase (TOP2) (1):
Peaxi162Scf00744g00349

Cell cycle organisation > DNA replication > preinitiation > chromatin stabilizing factor (TSK) (1):
Peaxi162Scf00012g02419
